One subsystem of EMBL GEMs Legionella feeleii WO 44C, a genome-scale metabolic model of Legionella feeleii WO 44C: 5 reactions and 3 genes.
The model file names no subsystems; reactions are grouped by the subsystem or pathway that their identifiers have in BiGG, VMH, KEGG or MetaCyc, so a group may be only a fragment of its pathway.

1. 3-hydroxyacyl-CoA dehydratase (3-hydroxyisobutyryl-CoA) (mitochondria), EC 4.2.1.17
   H2O + 2-Methylprop-2-enoyl-CoA → (S)-3-Hydroxyisobutyryl-CoA  (cytosol)

2. 2 Methylprop 2 enoyl CoA  2 Methylbut 2 enoyl CoA, EC 4.2.1.17
   H2O + Trans-2-Methylbut-2-enoyl-CoA ⇌ (S)-3-Hydroxy-2-methylbutyryl-CoA  (cytosol)

3. 3 hydroxyacyl CoA dehydrogenase  2 Methylacetoacetyl CoA, EC 1.1.1.35
   Nicotinamide adenine dinucleotide + (S)-3-Hydroxy-2-methylbutyryl-CoA ⇌ H+ + Nicotinamide adenine dinucleotide - reduced + 2-Methyl-3-acetoacetyl-CoA  (cytosol)
   Genes: WP_058447947.1

4. 2-Methylacetyl-CoA thiolase, EC 2.3.1.9
   Coenzyme A + 2-Methyl-3-acetoacetyl-CoA → Acetyl-CoA + Propanoyl-CoA  (cytosol)
   Genes: WP_058447843.1 or WP_058447948.1

5. 2-oxoisovalerate dehydrogenase (acylating; 3-methyl-2-oxopentanoate), EC 1.2.1.25
   (S)-3-Methyl-2-oxopentanoate + Coenzyme A + Nicotinamide adenine dinucleotide → CO2 + Nicotinamide adenine dinucleotide - reduced + 2-Methylbutanoyl-CoA  (cytosol)

Genes: WP_058447947.1, WP_058447843.1, WP_058447948.1

Subsystem: Valine, leucine and isoleucine degradation